Organism: Asparagus officinalis
Source: MapMan bin assignment (PLAZA 5.0)

DNA-binding factor (2):
evm.TU.AsparagusV1_07.1459.V1.1, evm.TU.AsparagusV1_07.1792.V1.1

Regulatory protein (1):
evm.TU.AsparagusV1_04.612.V1.1

MapMan bin: Chromatin organisation > organelle machinery > plastid nucleoid-associated activities
Identifier: 12.6.2
Parent bin: Chromatin organisation > organelle machinery
Child terms with annotated genes: Chromatin organisation > organelle machinery > plastid nucleoid-associated activities > DNA-binding factor (PEND) (2); Chromatin organisation > organelle machinery > plastid nucleoid-associated activities > regulatory protein (TCP34) (1)
